DTDP-L-rhamnose biosynthesis in Acidithiobacillus caldus SM-1

Class: Carbohydrate biosynthesis. Proteins placed by automatic annotation (unreviewed entries).

Member: dTDP-4-dehydrorhamnose 3,5-epimerase (EC 5.1.3.13). Genes: Atc_0390 (F9ZSV9)
  dTDP-4-dehydro-6-deoxy-alpha-D-glucose = dTDP-4-dehydro-beta-L-rhamnose [RHEA:16969]
Member: dTDP-4-dehydrorhamnose reductase (EC 1.1.1.133). Genes: Atc_0387 (F9ZSV6)
  dTDP-beta-L-rhamnose + NADP(+) = dTDP-4-dehydro-beta-L-rhamnose + NADPH + H(+) [RHEA:21796]
